Transport, extracellular in Ferrimonas balearica DSM 9799
Subsystem of EMBL GEMs Ferrimonas balearica DSM 9799, a genome-scale metabolic model of Ferrimonas balearica DSM 9799. It holds 46 reactions and 39 genes.
The model file names no subsystems; reactions are grouped by the subsystem or pathway that their identifiers have in BiGG, VMH, KEGG or MetaCyc, so a group may be only a fragment of its pathway.

1. Acetaldehyde reversible transport (ACALDt)
   Acetaldehyde [extracellular space] ⇌ Acetaldehyde [cytosol]
   Genes: none (spontaneous)

2. L alanine reversible transport via proton symport (ALAt2r)
   L-Alanine [extracellular space] + H+ [extracellular space] ⇌ L-Alanine [cytosol] + H+ [cytosol]
   Genes: FBAL_RS03990 [WP_013344292_1] or FBAL_RS10290 [WP_013345530_1]

3. Alanine-Sodium symporter (ALAt4)
   L-Alanine [extracellular space] + Sodium [extracellular space] → L-Alanine [cytosol] + Sodium [cytosol]
   Genes: FBAL_RS05185 [WP_013344517_1] or FBAL_RS10290 [WP_013345530_1]

4. Aspartate transport via proton symport (2 H) (ASPt2_2)
   L-Aspartate [extracellular space] + 2 H+ [extracellular space] → L-Aspartate [cytosol] + 2 H+ [cytosol]
   Genes: FBAL_RS03505 [WP_013344197_1]

5. L-asparate transport via proton symport (3 H) (ASPt2_3)
   L-Aspartate [extracellular space] + 3 H+ [extracellular space] → L-Aspartate [cytosol] + 3 H+ [cytosol]
   Genes: FBAL_RS02145 [WP_013343930_1]

6. Benzoate transport (diffusion) (BZt)
   Benzoate [extracellular space] ⇌ Benzoate [cytosol]
   Genes: none (spontaneous)

7. Choline transport via proton symport (CHLt2)
   Choline [extracellular space] + H+ [extracellular space] ⇌ Choline [cytosol] + H+ [cytosol]
   Genes: FBAL_RS03170 [WP_013344128_1] or FBAL_RS06735 [WP_013344832_1] or FBAL_RS18455 [WP_013347115_1]

8. CO2 transporter via diffusion (CO2t)
   CO2 [extracellular space] ⇌ CO2 [cytosol]
   Genes: none (spontaneous)

9. Deoxyadenosine transport in via proton symport (DADNt2)
   Deoxyadenosine [extracellular space] + H+ [extracellular space] → Deoxyadenosine [cytosol] + H+ [cytosol]
   Genes: FBAL_RS06275 [WP_013344738_1]

10. Deoxycytidine transport in via proton symport (DCYTt2)
   Deoxycytidine [extracellular space] + H+ [extracellular space] → Deoxycytidine [cytosol] + H+ [cytosol]
   Genes: FBAL_RS02815 [WP_013344062_1] or FBAL_RS06275 [WP_013344738_1]

11. D lactate transport via proton symport (D_LACt2)
   H+ [extracellular space] + D-Lactate [extracellular space] ⇌ H+ [cytosol] + D-Lactate [cytosol]
   Genes: FBAL_RS13965 [WP_013346229_1]

12. Deoxyuridine transport in via proton symport (DURIt2)
   Deoxyuridine [extracellular space] + H+ [extracellular space] → Deoxyuridine [cytosol] + H+ [cytosol]
   Genes: FBAL_RS06275 [WP_013344738_1]

13. Ethanolamine transport via diffusion  extracellular (ETHAt)
   Ethanolamine [extracellular space] ⇌ Ethanolamine [cytosol]

14. Formate transport via diffusion (FORt)
   Formate [extracellular space] ⇌ Formate [cytosol]
   Genes: WP_013344959.1 or focA [WP_013344961_1]

15. L-fucose transport via proton symport (FUCt)
   L-Fucose [extracellular space] + H+ [extracellular space] ⇌ L-Fucose [cytosol] + H+ [cytosol]
   Genes: FBAL_RS14980 [WP_013346426_1]

16. Fumarate transport via proton symport (2 H) (FUMt2_2)
   Fumarate [extracellular space] + 2 H+ [extracellular space] → Fumarate [cytosol] + 2 H+ [cytosol]
   Genes: FBAL_RS03505 [WP_013344197_1]

17. Fumarate transport via proton symport (3 H) (FUMt2_3)
   Fumarate [extracellular space] + 3 H+ [extracellular space] → Fumarate [cytosol] + 3 H+ [cytosol]
   Genes: FBAL_RS02145 [WP_013343930_1]

18. D-glucose transport in via proton symport (GLCt2)
   D-Glucose [extracellular space] + H+ [extracellular space] → D-Glucose [cytosol] + H+ [cytosol]
   Genes: FBAL_RS14980 [WP_013346426_1]

19. Glycine reversible transport via proton symport (GLYt2r)
   Glycine [extracellular space] + H+ [extracellular space] ⇌ Glycine [cytosol] + H+ [cytosol]
   Genes: FBAL_RS03170 [WP_013344128_1] or FBAL_RS10290 [WP_013345530_1]

20. H2O transport via diffusion (H2Ot)
   H2O [extracellular space] ⇌ H2O [cytosol]
   Genes: aqpZ [WP_013347041_1] (can also be spontaneous)

21. H2St
   Hydrogen sulfide [extracellular space] ⇌ Hydrogen sulfide [cytosol]
   Genes: none (spontaneous)

22. L-idonate transport via proton symport, reversible (IDONt2r), EC 3.6.3
   H+ [extracellular space] + L-Idonate [extracellular space] ⇌ H+ [cytosol] + L-Idonate [cytosol]
   Genes: FBAL_RS06340 [WP_013344751_1]

23. Indole transport via proton symport, reversible (INDOLEt2r)
   H+ [extracellular space] + Indole [extracellular space] ⇌ H+ [cytosol] + Indole [cytosol]
   Genes: FBAL_RS03905 [WP_013344275_1]

24. Potassium reversible transport  via proton symport (Kt2r)
   H+ [extracellular space] + Potassium [extracellular space] → H+ [cytosol] + Potassium [cytosol]
   Genes: FBAL_RS00075 [WP_013343535_1] or FBAL_RS00095 [WP_013343539_1] or FBAL_RS05025 [WP_013344485_1] or FBAL_RS16880 [WP_013346804_1]

25. Lactose transport via proton symport (LCTSt)
   H+ [extracellular space] + Lactose [extracellular space] ⇌ H+ [cytosol] + Lactose [cytosol]

26. Malate transport via proton symport (2 H) (MALt2_2)
   2 H+ [extracellular space] + L-Malate [extracellular space] → 2 H+ [cytosol] + L-Malate [cytosol]
   Genes: FBAL_RS03505 [WP_013344197_1]

27. Malate transport via proton symport (3 H) (MALt2_3)
   3 H+ [extracellular space] + L-Malate [extracellular space] → 3 H+ [cytosol] + L-Malate [cytosol]
   Genes: FBAL_RS02145 [WP_013343930_1]

28. Melibiose transport in via symport (MELIBt2)
   H+ [extracellular space] + Melibiose [extracellular space] → H+ [cytosol] + Melibiose [cytosol]
   Genes: FBAL_RS00355 [WP_013343584_1]

29. Sodium proton antiporter  HNA is 11 (NAt3_1)
   Sodium [cytosol] + H+ [extracellular space] → H+ [cytosol] + Sodium [extracellular space]
   Genes: FBAL_RS03015 [WP_013344099_1] or WP_013345036.1 or FBAL_RS07770 [WP_013345038_1] or FBAL_RS07775 [WP_013345039_1] or nhaC [WP_013345385_1] or FBAL_RS17875 [WP_013346998_1]

30. Sodium proton antiporter (H:NA is 1.5) (NAt3_15)
   2 Sodium [cytosol] + 3 H+ [extracellular space] → 3 H+ [cytosol] + 2 Sodium [extracellular space]
   Genes: nhaB [WP_013345242_1] or FBAL_RS11590 [WP_013345789_1]

31. Ammonia reversible transport (NH4t)
   Ammonium [extracellular space] ⇌ Ammonium [cytosol]
   Genes: FBAL_RS17300 [WP_013346884_1] (can also be spontaneous)

32. O2 transport  diffusion (O2t)
   O2 [extracellular space] ⇌ O2 [cytosol]
   Genes: none (spontaneous)

33. Phosphate reversible transport via symport (PIt2r)
   H+ [extracellular space] + Phosphate [extracellular space] ⇌ H+ [cytosol] + Phosphate [cytosol]
   Genes: FBAL_RS02870 [WP_013344072_1] or FBAL_RS05750 [WP_013344635_1]

34. Pantothenate sodium symporter (PNTOt4)
   Sodium [extracellular space] + (R)-Pantothenate [extracellular space] ⇌ Sodium [cytosol] + (R)-Pantothenate [cytosol]
   Genes: panF [WP_013346055_1]

35. L proline reversible transport via proton symport (PROt2r)
   H+ [extracellular space] + L-Proline [extracellular space] ⇌ H+ [cytosol] + L-Proline [cytosol]
   Genes: putP [WP_013346150_1]

36. Na+/Proline-L symporter (PROt4)
   Sodium [extracellular space] + L-Proline [extracellular space] → Sodium [cytosol] + L-Proline [cytosol]
   Genes: putP [WP_013346150_1]

37. L-serine via sodium symport (SERt4)
   Sodium [extracellular space] + L-Serine [extracellular space] → Sodium [cytosol] + L-Serine [cytosol]
   Genes: sstT [WP_013346319_1]

38. SO4t4 2 (SO4t4_2)
   2 Sodium [extracellular space] + Sulfate [extracellular space] → 2 Sodium [cytosol] + Sulfate [cytosol]
   Genes: WP_013346162.1

39. Spermidine transport out via proton antiport (SPMDt3)
   Spermidine [cytosol] + H+ [extracellular space] → H+ [cytosol] + Spermidine [extracellular space]
   Genes: FBAL_RS13225 [WP_013346081_1]

40. Succinate transport via proton symport (2 H) (SUCCt2_2)
   2 H+ [extracellular space] + Succinate [extracellular space] → 2 H+ [cytosol] + Succinate [cytosol]
   Genes: FBAL_RS03505 [WP_013344197_1]

41. Succinate transport via proton symport (SUCCt2r)
   H+ [extracellular space] + Succinate [extracellular space] ⇌ H+ [cytosol] + Succinate [cytosol]
   Genes: FBAL_RS03505 [WP_013344197_1]

42. Succintate transport via proton symport (3 H) (SUCCt2_3)
   3 H+ [extracellular space] + Succinate [extracellular space] → 3 H+ [cytosol] + Succinate [cytosol]
   Genes: FBAL_RS02145 [WP_013343930_1]

43. L-threonine  via sodium symport (THRt4)
   Sodium [extracellular space] + L-Threonine [extracellular space] → Sodium [cytosol] + L-Threonine [cytosol]
   Genes: sstT [WP_013346319_1]

44. Uracil transport via facilated diffusion (URAt)
   Uracil [extracellular space] ⇌ Uracil [cytosol]
   Genes: FBAL_RS06435 [WP_013344771_1]

45. Urea transport via facilitate diffusion (UREAt)
   Urea [extracellular space] ⇌ Urea [cytosol]

46. Uridine transport in via proton symport (URIt2)
   H+ [extracellular space] + Uridine [extracellular space] → H+ [cytosol] + Uridine [cytosol]
   Genes: FBAL_RS02815 [WP_013344062_1] or FBAL_RS06275 [WP_013344738_1]

Genes: FBAL_RS03990, FBAL_RS10290, FBAL_RS05185, FBAL_RS03505, FBAL_RS02145, FBAL_RS03170, FBAL_RS06735, FBAL_RS18455, FBAL_RS06275, FBAL_RS02815, FBAL_RS13965, WP_013344959.1, focA, FBAL_RS14980, aqpZ, FBAL_RS06340, FBAL_RS03905, FBAL_RS00075, FBAL_RS00095, FBAL_RS05025, FBAL_RS16880, FBAL_RS00355, FBAL_RS03015, WP_013345036.1, FBAL_RS07770, FBAL_RS07775, nhaC, FBAL_RS17875, nhaB, FBAL_RS11590, FBAL_RS17300, FBAL_RS02870, FBAL_RS05750, panF, putP, sstT, WP_013346162.1, FBAL_RS13225, FBAL_RS06435